Protein modification > phosphorylation > CAMK protein kinase superfamily > SNF1-related SnRK1 kinase complex > regulatory subunit beta
Anthoceros agrestis, MapMan bin assignment (PLAZA 5.0)

Identifier: 18.4.5.1.2
Parent bin: Protein modification > phosphorylation > CAMK protein kinase superfamily > SNF1-related SnRK1 kinase complex

Genes assigned to this bin (1):
- AagrBONN_evm.TU.Sc2ySwM_228.5152
